Organism: Halobacteriovorax marinus SJ. Proteins placed by automatic annotation (unreviewed entries).

Sub-pathway: L-threonine from L-aspartate
Step 1 of 5: aspartate kinase (EC 2.7.2.4). Genes: lysC (BMS_1743, E1X1H9), lysC (BMS_2550, E1X5L8)
  L-aspartate + ATP = 4-phospho-L-aspartate + ADP [RHEA:23776]
Step 2 of 5: aspartate-semialdehyde dehydrogenase (EC 1.2.1.11). Genes: asd (BMS_1740, E1X1H8)
  L-aspartate 4-semialdehyde + phosphate + NADP(+) = 4-phospho-L-aspartate + NADPH + H(+) [RHEA:24284]

Pathway: L-threonine biosynthesis (amino-acid biosynthesis) in Halobacteriovorax marinus SJ.
